Organism: Isosphaera pallida ATCC 43644. Proteins placed by automatic annotation (unreviewed entries).

Sub-pathway: alpha-ribazole from 5,6-dimethylbenzimidazole
Step 1 of 2: nicotinate-nucleotide--dimethylbenzimidazole phosphoribosyltransferase (EC 2.4.2.21). Genes: Isop_2403 (E8QWS9)
  5,6-dimethylbenzimidazole + nicotinate beta-D-ribonucleotide = alpha-ribazole 5'-phosphate + nicotinate + H(+) [RHEA:11196]

Pathway: alpha-ribazole biosynthesis (nucleoside biosynthesis) in Isosphaera pallida ATCC 43644.
